# D-Amino acid metabolism - Collinsella sp. zg1085
KEGG pathway coll00470
Organism: Collinsella sp. zg1085 (Prokaryotes > Bacteria > Actinomycetota > Collinsella)
The steps and any description are KEGG's general ones. This genome's genes are matched to them by orthology.
Class: Metabolism > Metabolism of other amino acids

## Reactions
L-Alanine <=> D-Alanine (R00401, EC 5.1.1.1). Catalysed by alanine racemase: alr (KPC83_00640).
D-Alanine => D-Alanyl-D-alanine. ATP + 2 D-Alanine <=> ADP + Orthophosphate + D-Alanyl-D-alanine (R01150, EC 6.3.2.4). Catalysed by D-alanine-D-alanine ligase: KPC83_07115.
D-Alanine => O-D-Alanyl-poly(ribitol phosphate). ATP + D-Alanine + Poly(ribitol phosphate) <=> AMP + Diphosphate + O-D-Alanyl-poly(ribitol phosphate) (R02718, EC 6.1.1.13). Catalysed by D-alanine--poly(phosphoribitol) ligase subunit 1: dltA (KPC83_01770); D-alanine--poly(phosphoribitol) ligase subunit 2: dltC (KPC83_01780).
D-Glutamate => UDP-N-acetylmuramoyl-L-alanyl-D-glutamate. ATP + UDP-N-acetylmuramoyl-L-alanine + D-Glutamate <=> ADP + Orthophosphate + UDP-N-acetylmuramoyl-L-alanyl-D-glutamate (R02783, EC 6.3.2.9). Catalysed by UDP-N-acetylmuramoylalanine--D-glutamate ligase: murD (KPC83_02590).
L-Glutamate <=> D-Glutamate (R00260, EC 5.1.1.3). Catalysed by glutamate racemase: murI (KPC83_01815).
